Oxidative phosphorylation in Pseudosulfitobacter pseudonitzschiae

Class: Energy metabolism. Proteins placed by automatic annotation (unreviewed entries).

Member: cytochrome-c oxidase (EC 7.1.1.9). Genes: SUH3_22475 (A0A073IZY1), SUH3_19890 (A0A073J193), SUH3_01450 (A0A073J4Y6), ctaDII (SULPSESMR1_00875, A0A221JY79), SULPSESMR1_01342 (A0A221JZJ3)
  4 Fe(II)-[cytochrome c] + O2 + 8 H(+)(in) = 4 Fe(III)-[cytochrome c] + 2 H2O + 4 H(+)(out) [RHEA:11436]
Other members. Genes: SUH3_01465 (A0A073J7J7), ccoP (SULPSESMR1_01339, A0A221JZK8)
